N(7)-methylguanine-tRNA biosynthesis in Aspergillus caelatus

Class: tRNA modification. Proteins placed by automatic annotation (unreviewed entries).

Member: tRNA (guanine(46)-N(7))-methyltransferase (EC 2.1.1.33). Genes: TRM8 (BDV27DRAFT_128522, A0A5N7A3B2)
  guanosine(46) in tRNA + S-adenosyl-L-methionine = N(7)-methylguanosine(46) in tRNA + S-adenosyl-L-homocysteine [RHEA:42708]
